Organism: Devosia riboflavina. Proteins placed by automatic annotation (unreviewed entries).

Sub-pathway: dTMP from thymine
Step 1 of 2: thymidine phosphorylase (EC 2.4.2.4); pyrimidine-nucleoside phosphorylase (EC 2.4.2.2). Genes: deoA (JP75_11710, A0A087M2A6)
  thymidine + phosphate = 2-deoxy-alpha-D-ribose 1-phosphate + thymine [RHEA:16037]

Pathway: dTMP biosynthesis via salvage pathway (pyrimidine metabolism) in Devosia riboflavina.
